A KEGG organism pathway
Organism: Desulfomonile tiedjei (Prokaryotes > Bacteria > Thermodesulfobacteriota > Desulfomonile)
Genes are placed on KEGG's reference pathway by orthology. The organism may not use every step.

Reactions
4-Methylbenzyl alcohol => p-Tolualdehyde. 4-Methylbenzyl alcohol + NAD+ <=> p-Tolualdehyde + NADH + H+ (R05282, EC 1.1.1.90). Catalysed by aryl-alcohol dehydrogenase: Desti_0440.
2-Methylbenzyl alcohol => 2-Methylbenzaldehyde. 2-Methylbenzyl alcohol + NAD+ <=> 2-Methylbenzaldehyde + NADH + H+ (R05348, EC 1.1.1.90). Catalysed by aryl-alcohol dehydrogenase: Desti_0440.
3-Methylbenzyl alcohol => 3-Methylbenzaldehyde. 3-Methylbenzyl alcohol + NAD+ <=> 3-Methylbenzaldehyde + NADH + H+ (R05347, EC 1.1.1.90). Catalysed by aryl-alcohol dehydrogenase: Desti_0440.
2-Hydroxy-2,4-pentadienoate => 4-Hydroxy-2-oxopentanoate. 2-Hydroxy-2,4-pentadienoate + H2O <=> 4-Hydroxy-2-oxopentanoate (R02601, EC 4.2.1.80). Catalysed by 2-keto-4-pentenoate hydratase: Desti_4094.
2-Hydroxy-5-methyl-cis,cis-muconate <=> 2-Oxo-5-methyl-cis-muconate (R05389, EC 5.3.2.6). Catalysed by 4-oxalocrotonate tautomerase: Desti_1962.

The pathway described above: Xylene degradation - Desulfomonile tiedjei
KEGG pathway dti00622
Class: Metabolism > Xenobiotics biodegradation and metabolism
